S-adenosylmethioninamine biosynthesis in Komagataeibacter swingsii

Class: Amine and polyamine biosynthesis. Proteins placed by automatic annotation (unreviewed entries).

Sub-pathway: S-adenosylmethioninamine from S-adenosyl-L-methionine
Step 1 of 1: adenosylmethionine decarboxylase (EC 4.1.1.50). Genes: speD (CFR76_07010, A0A2V4R2F7)
  S-adenosyl-L-methionine + H(+) = S-adenosyl 3-(methylsulfanyl)propylamine + CO2 [RHEA:15981]
